# RNA biosynthesis > RNA polymerase II-dependent transcription > transcription co-activation > TFIId complex > component TAF15

Organism: Schrenkiella parvula
Source: MapMan bin assignment (PLAZA 5.0)

Genes assigned to this bin (1):
- Sp1g37140

Identifier: 15.3.4.2.10
Parent bin: RNA biosynthesis > RNA polymerase II-dependent transcription > transcription co-activation > TFIId complex
